Organism: Stenotrophomonas tumulicola. Proteins placed by automatic annotation (unreviewed entries).

Member: glycine hydroxymethyltransferase (EC 2.1.2.1). Genes: glyA (H4O11_13470, A0A7W3II72)
  (6R)-5,10-methylene-5,6,7,8-tetrahydrofolate + glycine + H2O = (6S)-5,6,7,8-tetrahydrofolate + L-serine [RHEA:15481]
Member: methylenetetrahydrofolate reductase (NADH) (EC 1.5.1.54); methylenetetrahydrofolate reductase [NAD(P)H] (EC 1.5.1.20). Genes: metF (H4O11_13645, A0A7W3FP85)
  (6S)-5-methyl-5,6,7,8-tetrahydrofolate + NAD(+) = (6R)-5,10-methylene-5,6,7,8-tetrahydrofolate + NADH + H(+) [RHEA:19821]
Member: methylenetetrahydrofolate dehydrogenase (NADP(+)) (EC 1.5.1.5); methenyltetrahydrofolate cyclohydrolase (EC 3.5.4.9). Genes: folD (H4O11_12645, A0A7W3FN52)
  (6R)-5,10-methylene-5,6,7,8-tetrahydrofolate + NADP(+) = (6R)-5,10-methenyltetrahydrofolate + NADPH [RHEA:22812]
  (6R)-5,10-methenyltetrahydrofolate + H2O = (6R)-10-formyltetrahydrofolate + H(+) [RHEA:23700]

Pathway: tetrahydrofolate interconversion (one-carbon metabolism) in Stenotrophomonas tumulicola.
